Pyridoxal 5'-phosphate biosynthesis in Fusobacterium equinum

Class: Cofactor biosynthesis. Proteins placed by automatic annotation (unreviewed entries).

Member: pyridoxal 5'-phosphate synthase (glutamine hydrolyzing) (EC 4.3.3.6). Genes: pdxS (HMPREF3206_00430, A0A133NJ77)
  aldehydo-D-ribose 5-phosphate + D-glyceraldehyde 3-phosphate + L-glutamine = pyridoxal 5'-phosphate + L-glutamate + phosphate + 3 H2O + H(+) [RHEA:31507]
